Pathway: Sesquiterpenoid and triterpenoid biosynthesis - Streptomyces rutgersensis
KEGG pathway srug00909
Organism: Streptomyces rutgersensis (Prokaryotes > Bacteria > Actinomycetota > Streptomyces)
Derived from the reference map by orthology, which does not show that the pathway is active here.
Class: Metabolism > Metabolism of terpenoids and polyketides

Sesquiterpenoids (C15 terpenoids) are a group of terpenoids consisting of three isoprene units. They are derive from farnesyl diphosphate (FPP) and can be cyclized to produce various skeletal structures. Sesquiterpenoid biosynthesis begins with the loss of diphosphate from FPP under the action of sesquiterpene synthesis enzymes, generating an allylic cation that is highly susceptible to intramolecular attacks. Cyclization of the farnesyl cation may take place onto either of the remaining double bonds with the result that 6-, 10-, or 11-membered rings may be formed. Many sesquiterpenoids have been isolated from plants, fungi, marine organisms, and Streptomyces species. This map shows a few examples of acyclic and cyclic sesquiterpenoids.

Reactions
- Squalene <=> Diploptene (R07322, EC 5.4.99.17). Catalysed by squalene-hopene/tetraprenyl-beta-curcumene cyclase: shc (F0345_25815).
- Squalene => Diplopterol. Squalene + H2O <=> Diplopterol (R07323, EC 4.2.1.129). Catalysed by squalene-hopene/tetraprenyl-beta-curcumene cyclase: shc.
- trans,trans-Farnesyl diphosphate => (1E,4S,5E,7R)-Germacra-1(10),5-dien-11-ol. trans,trans-Farnesyl diphosphate + H2O <=> (1E,4S,5E,7R)-Germacra-1(10),5-dien-11-ol + Diphosphate (R07647, EC 4.2.3.22). Catalysed by germacradienol/geosmin synthase: F0345_21565.
- (1E,4S,5E,7R)-Germacra-1(10),5-dien-11-ol => Geosmin. (1E,4S,5E,7R)-Germacra-1(10),5-dien-11-ol + H2O <=> Geosmin + Acetone (R09487, EC 4.1.99.16). Catalysed by germacradienol/geosmin synthase: F0345_21565.
- trans,trans-Farnesyl diphosphate => (-)-Germacrene D. trans,trans-Farnesyl diphosphate <=> (-)-Germacrene D + Diphosphate (R07648, EC 4.2.3.75). Catalysed by germacradienol/geosmin synthase: F0345_21565.
- trans,trans-Farnesyl diphosphate => (+)-epi-Isozizaene. trans,trans-Farnesyl diphosphate <=> (+)-epi-Isozizaene + Diphosphate (R07830, EC 4.2.3.37). Catalysed by epi-isozizaene synthase: F0345_20195.
- (+)-epi-Isozizaene => (5S)-Albaflavenol. (+)-epi-Isozizaene + 2 Reduced [2Fe-2S] ferredoxin + 2 H+ + Oxygen <=> (5S)-Albaflavenol + 2 Oxidized [2Fe-2S] ferredoxin + H2O (R08851, EC 1.14.15.39). Catalysed by epi-isozizaene 5-monooxygenase / beta-farnesene synthase: F0345_20200.
- (5S)-Albaflavenol => Albaflavenone. (5S)-Albaflavenol + 2 Reduced [2Fe-2S] ferredoxin + 2 H+ + Oxygen <=> Albaflavenone + 2 Oxidized [2Fe-2S] ferredoxin + 2 H2O (R08852, EC 1.14.15.39). Catalysed by epi-isozizaene 5-monooxygenase / beta-farnesene synthase: F0345_20200.
- (5S)-Albaflavenol => Albaflavenone. (5R)-Albaflavenol + 2 Reduced [2Fe-2S] ferredoxin + 2 H+ + Oxygen <=> Albaflavenone + 2 Oxidized [2Fe-2S] ferredoxin + 2 H2O (R08854, EC 1.14.15.39). Catalysed by epi-isozizaene 5-monooxygenase / beta-farnesene synthase: F0345_20200.
- (+)-epi-Isozizaene => (5S)-Albaflavenol. (+)-epi-Isozizaene + 2 Reduced [2Fe-2S] ferredoxin + 2 H+ + Oxygen <=> (5R)-Albaflavenol + 2 Oxidized [2Fe-2S] ferredoxin + H2O (R08853, EC 1.14.15.39). Catalysed by epi-isozizaene 5-monooxygenase / beta-farnesene synthase: F0345_20200.
- trans,trans-Farnesyl diphosphate => beta-Farnesene. trans,trans-Farnesyl diphosphate <=> beta-Farnesene + Diphosphate (R08695, EC 4.2.3.47). Catalysed by epi-isozizaene 5-monooxygenase / beta-farnesene synthase: F0345_20200.
